CDP-diacylglycerol biosynthesis in Rhodococcus rhodnii LMG 5362

Class: Phospholipid metabolism. Proteins placed by automatic annotation (unreviewed entries).

Sub-pathway: CDP-diacylglycerol from sn-glycerol 3-phosphate
Step 3 of 3: phosphatidate cytidylyltransferase (EC 2.7.7.41). Genes: Rrhod_2648 (R7WL38)
  a 1,2-diacyl-sn-glycero-3-phosphate + CTP + H(+) = a CDP-1,2-diacyl-sn-glycerol + diphosphate [RHEA:16229]
